# Other glycan degradation - Roseimicrobium sp. ORNL1
KEGG pathway roo00511
Organism: Roseimicrobium sp. ORNL1 (Prokaryotes > Bacteria > Verrucomicrobiota > Roseimicrobium)
Projected from a reference pathway through KEGG orthologs, so not all of it need apply to this organism.
Class: Metabolism > Glycan biosynthesis and metabolism

[Genes]
- G5S37_06950: hypothetical protein [K01186; EC 3.2.1.18]
- G5S37_08375: exo-alpha-sialidase [K01186; EC 3.2.1.18]
- G5S37_08380: exo-alpha-sialidase [K01186; EC 3.2.1.18]
- G5S37_08400: exo-alpha-sialidase [K01186; EC 3.2.1.18]
- G5S37_19750: exo-alpha-sialidase [K01186; EC 3.2.1.18]
- G5S37_19785: exo-alpha-sialidase [K01186; EC 3.2.1.18]
- G5S37_03850: exo-alpha-sialidase [K01186; EC 3.2.1.18]
